# RNASE1
Organism: Homo sapiens

Predicted complexes listed under this subunit:
RNASE1, TSKS, ZNF214 [hu.MAP3]
RNASE1, LHX3, TSKS, ZNF214 [hu.MAP3]